L-valine biosynthesis in Sphingomonas melonis

Class: Amino-acid biosynthesis. Proteins placed by automatic annotation (unreviewed entries).

Sub-pathway: L-valine from pyruvate
Step 1 of 4: acetolactate synthase (EC 2.2.1.6). Genes: HD841_002707 (A0A7Y9FP58), HD841_002706 (A0A7Y9FP89)
  2 pyruvate + H(+) = (2S)-2-acetolactate + CO2 [RHEA:25249]
Step 2 of 4: ketol-acid reductoisomerase (NADP(+)) (EC 1.1.1.86); ketol-acid reductoisomerase [NAD(P)(+)] (EC 1.1.1.383). Genes: ilvC (HD841_002705, A0A7Y9FP65)
  (2R)-2,3-dihydroxy-3-methylbutanoate + NADP(+) = (2S)-2-acetolactate + NADPH + H(+) [RHEA:22068]
  (2R,3R)-2,3-dihydroxy-3-methylpentanoate + NADP(+) = (S)-2-ethyl-2-hydroxy-3-oxobutanoate + NADPH + H(+) [RHEA:13493]
Step 3 of 4: dihydroxy-acid dehydratase (EC 4.2.1.9). Genes: ilvD (HD841_001508, A0A7Y9FM74)
  (2R)-2,3-dihydroxy-3-methylbutanoate = 3-methyl-2-oxobutanoate + H2O [RHEA:24809]
  (2R,3R)-2,3-dihydroxy-3-methylpentanoate = (S)-3-methyl-2-oxopentanoate + H2O [RHEA:27694]
Step 4 of 4: branched-chain-amino-acid transaminase (EC 2.6.1.42). Genes: HD841_004139 (A0A7Y9FSJ0)
  L-isoleucine + 2-oxoglutarate = (S)-3-methyl-2-oxopentanoate + L-glutamate [RHEA:24801]
  L-leucine + 2-oxoglutarate = 4-methyl-2-oxopentanoate + L-glutamate [RHEA:18321]
  L-valine + 2-oxoglutarate = 3-methyl-2-oxobutanoate + L-glutamate [RHEA:24813]
